MapMan bin: misc > oxidases - copper, flavone etc
Species: Eucalyptus grandis
Database: MapMan bin assignment (MapMan 3, Phytozome 201)
Identifier: 26.7
Parent bin: misc

Genes assigned to this bin (198):
EUGRSUZ_A00391, EUGRSUZ_A00392, EUGRSUZ_A02908, EUGRSUZ_B02009, EUGRSUZ_B03297, EUGRSUZ_C01169, EUGRSUZ_C02826, EUGRSUZ_D01328, EUGRSUZ_D02121, EUGRSUZ_D02483, EUGRSUZ_D02485, EUGRSUZ_E03400, EUGRSUZ_E03417, EUGRSUZ_E03418, EUGRSUZ_E03420, EUGRSUZ_E03421, EUGRSUZ_F01759, EUGRSUZ_F01767, EUGRSUZ_F04098, EUGRSUZ_F04127, EUGRSUZ_G01453, EUGRSUZ_G01454, EUGRSUZ_G01457, EUGRSUZ_G01612, EUGRSUZ_G01840,
EUGRSUZ_H00256, EUGRSUZ_H01872, EUGRSUZ_H01875, EUGRSUZ_H01878, EUGRSUZ_H01879, EUGRSUZ_H01880, EUGRSUZ_H01881, EUGRSUZ_H01882, EUGRSUZ_H03524, EUGRSUZ_H03526, EUGRSUZ_I00262, EUGRSUZ_I00274, EUGRSUZ_I00275, EUGRSUZ_I00787, EUGRSUZ_I01437, EUGRSUZ_I01440, EUGRSUZ_I01808, EUGRSUZ_I02389, EUGRSUZ_J02578, EUGRSUZ_K02122, EUGRSUZ_K02125, EUGRSUZ_K03434, EUGRSUZ_L00053, EUGRSUZ_L00054, EUGRSUZ_L00058,
EUGRSUZ_L01043, EUGRSUZ_L01044, EUGRSUZ_L01045, EUGRSUZ_L01372, EUGRSUZ_L01373, EUGRSUZ_L01635, EUGRSUZ_L01636, EUGRSUZ_L02174, EUGRSUZ_L02455, EUGRSUZ_L02556, EUGRSUZ_L02601, EUGRSUZ_L02728, EUGRSUZ_L03260, EUGRSUZ_L03687, LOC104414223, LOC104414845, LOC104414846, LOC104414847, LOC104414947, LOC104416725, LOC104417376, LOC104417377, LOC104418166, LOC104418167, LOC104418168,
LOC104418169, LOC104418615, LOC104418616, LOC104418964, LOC104418965, LOC104418967, LOC104418968, LOC104418971, LOC104418974, LOC104418998, LOC104419265, LOC104419266, LOC104419267, LOC104419269, LOC104419270, LOC104419271, LOC104419272, LOC104419324, LOC104419617, LOC104419693, LOC104420180, LOC104420368, LOC104420577, LOC104420582, LOC104422211,
LOC104422569, LOC104422754, LOC104422804, LOC104422876, LOC104423534, LOC104423768, LOC104423769, LOC104424756, LOC104424757, LOC104424941, LOC104425698, LOC104425701, LOC104426722, LOC104426723, LOC104427334, LOC104427625, LOC104428042, LOC104428043, LOC104428140, LOC104428699, LOC104428700, LOC104429138, LOC104429788, LOC104430819, LOC104434354,
LOC104435157, LOC104435513, LOC104436159, LOC104436160, LOC104436487, LOC104436601, LOC104436679, LOC104436684, LOC104437076, LOC104438003, LOC104438991, LOC104438994, LOC104439883, LOC104441063, LOC104441407, LOC104441862, LOC104441954, LOC104442262, LOC104442263, LOC104442264, LOC104443269, LOC104443709, LOC104443710, LOC104444148, LOC104444318,
LOC104444815, LOC104445324, LOC104445577, LOC104445579, LOC104447289, LOC104447678, LOC104447701, LOC104448619, LOC104448812, LOC104448878, LOC104448897, LOC104449846, LOC104449863, LOC104450024, LOC104450301, LOC104450441, LOC104450682, LOC104451969, LOC104452547, LOC104453005, LOC104453205, LOC104453341, LOC104453468, LOC104455844, LOC104456169,
LOC104456174, LOC104456571, LOC104456832, LOC104457194, LOC104457199, LOC104457200, LOC104457207, LOC104457259, LOC108953987, LOC120290637, LOC120291963, XM_030624950.1, XM_030626356.1, XM_030629751.1, XM_030629986.1, XM_030639612.1, XM_030639891.1, XM_030641092.1, XM_030643767.1, XM_030644503.1, XM_030644890.1, XM_030648222.1, XM_030655292.1
